Cell cycle organisation > mitosis and meiosis > meiotic recombination > meiotic crossover > RTR Holliday junction dissolution complex > topoisomerase component TOP3-alpha
Trifolium pratense, MapMan bin assignment (PLAZA 5.0)

Identifier: 13.3.5.5.3.2
Parent bin: Cell cycle organisation > mitosis and meiosis > meiotic recombination > meiotic crossover > RTR Holliday junction dissolution complex

Genes assigned to this bin (1):
- TPR.G33581
